A KEGG organism pathway
Organism: Flavisolibacter tropicus (Prokaryotes > Bacteria > Bacteroidota > Flavisolibacter)
Derived from the reference map by orthology, which does not show that the pathway is active here.

Reactions
Ubiquinone + NADH + H+ => Ubiquinol + NAD+. Ubiquinone + NADH + H+ + 4 H+ <=> Ubiquinol + NAD+ + 4 H+ (R11945, EC 7.1.1.2). Catalysed by NADH-quinone oxidoreductase subunit B: SY85_02650, SY85_11000; NADH-quinone oxidoreductase subunit C: SY85_10995.

Other genes on the map
SY85_02655: NADH:ubiquinone oxidoreductase subunit
SY85_11005: NADH-quinone oxidoreductase subunit

Name of this pathway: Oxidative phosphorylation - Flavisolibacter tropicus
KEGG pathway fla00190
Class: Metabolism > Energy metabolism

Modules complete in this genome
NADH:quinone oxidoreductase, prokaryotes (M00144)
Cytochrome c oxidase, prokaryotes (M00155)
F-type ATPase, prokaryotes and chloroplasts (M00157)
